A KEGG organism pathway
Organism: Nocardia arthritidis (Prokaryotes > Bacteria > Actinomycetota > Nocardia)
Derived from the reference map by orthology, which does not show that the pathway is active here.
Only part of this genome's gene assignments is listed here.

## Reaction sequence 1
1. D-Glucose 1-phosphate => dTDP-glucose. dTTP + D-Glucose 1-phosphate <=> Diphosphate + dTDP-glucose (R02328, EC 2.7.7.24). Catalysed by glucose-1-phosphate thymidylyltransferase: rfbA (F5544_00975).
2. dTDP-glucose => dTDP-4-oxo-6-deoxy-D-glucose. dTDP-glucose <=> dTDP-4-oxo-6-deoxy-D-glucose + H2O (R06513, EC 4.2.1.46). Catalysed by dTDP-glucose 4,6-dehydratase: rfbB (F5544_00995).
3. dTDP-4-oxo-6-deoxy-D-glucose <=> dTDP-4-dehydro-beta-L-rhamnose (R06514, EC 5.1.3.13). Catalysed by dTDP-4-dehydrorhamnose 3,5-epimerase: F5544_00970, rfbC (F5544_01075).
4. dTDP-4-dehydro-beta-L-rhamnose => dTDP-L-rhamnose. dTDP-L-rhamnose + NADP+ <=> dTDP-4-dehydro-beta-L-rhamnose + NADPH + H+ (R02777, EC 1.1.1.133). Catalysed by dTDP-4-dehydrorhamnose reductase: rfbD (F5544_37180).

## Further reactions
  D-Glucose 1-phosphate <=> D-Glucose 6-phosphate (R08639, EC 5.4.2.2). Catalysed by phosphoglucomutase: F5544_35785.
  D-Glucose 6-phosphate <=> 1D-myo-Inositol 3-phosphate (R07324, EC 5.5.1.4). Catalysed by myo-inositol-1-phosphate synthase: F5544_44595.
  1D-myo-Inositol 3-phosphate => myo-Inositol. 1D-myo-Inositol 3-phosphate + H2O <=> myo-Inositol + Orthophosphate (R01187, EC 3.1.3.25). Catalysed by myo-inositol-1(or 4)-monophosphatase: F5544_15885, F5544_29440.
  myo-Inositol => 2,4,6/3,5-Pentahydroxycyclohexanone. myo-Inositol + NAD+ <=> 2,4,6/3,5-Pentahydroxycyclohexanone + NADH + H+ (R01183, EC 1.1.1.18). Catalysed by myo-inositol 2-dehydrogenase / D-chiro-inositol 1-dehydrogenase: F5544_34400.
  D-Glucose => D-Glucose 6-phosphate. ATP + D-Glucose <=> ADP + D-Glucose 6-phosphate (R00299, EC 2.7.1.2). Catalysed by glucokinase: F5544_14995, F5544_41455, F5544_41800.

The pathway described above: Streptomycin biosynthesis - Nocardia arthritidis
KEGG pathway nah00521
Class: Metabolism > Biosynthesis of other secondary metabolites

Streptomycin is an aminocyclitol-aminoglycoside antibiotic produced by Streptomyces griseus. Streptomycin consists of aminocyclitol (streptidine), 6-deoxyhexose (streptose), and N-methyl-L-glucosamine moieties, which are formed by independent biosynthetic pathways. All of the moieties are derived from D-glucose. The streptidine moiety is synthesized via myo-inositol, which is then oxidized at C-1 and transaminated to give scyllo-inosamine. After phosphorylation, the compound is transamidinated by arginine. The same procedure is repeated at the C-3 position. The streptose moiety is made from D-glucose via a dTDP-glucose pathway. The exact biosynthetic route for the N-methyl-L-glucosamine moiety is unknown, though the biosynthetic gene cluster have been proposed.

## Modules complete in this genome
  dTDP-L-Rha biosynthesis, Glc-1P => dTDP-L-Rha (M00793)
